A KEGG organism pathway
Organism: Halapricum desulfuricans (Prokaryotes > Archaea > Methanobacteriota > Halapricum)
Derived from the reference map by orthology, which does not show that the pathway is active here.

Genes:
alkA (HSR122_1411): 3-methyladenine DNA glycosylase/8-oxoguanine DNAglycosylase [K03660; EC 3.2.2.-, 4.2.99.18]
nth (HSR122_1140): EndoIII-related endonuclease [K10773; EC 3.2.2.-, 4.2.99.18]
nth2 (HSR122_1850): EndoIII-related endonuclease [K10773; EC 3.2.2.-, 4.2.99.18]
mutY (HSR122_0620): A/G-specific DNA glycosylase [K03575; EC 3.2.2.31]
dnaN (HSR122_0065): DNA polymerase sliding clamp subunit (PCNA-like protein) [K04802]
fen1 (HSR122_0973): 5'-3' exonuclease [K04799; EC 3.1.-.-]
cDC9 (HSR122_0475): ATP-dependent DNA ligase [K10747; EC 6.5.1.1, 6.5.1.6, 6.5.1.7]
HSR122_2903: Uracil-DNA glycosylase [K21929; EC 3.2.2.27]
HSR122_3015: Uracil-DNA glycosylase [K21929; EC 3.2.2.27]
nfo (HSR122_3060): Endonuclease IV [K01151; EC 3.1.21.2]
recJ_Cdc45 (HSR122_2551): Single-stranded DNA-specific exonuclease RecJ [K07462; EC 3.1.-.-]
lig (HSR122_1767): NAD-dependent DNA ligase [K01972; EC 6.5.1.2]

This pathway is Base excision repair - Halapricum desulfuricans.
KEGG pathway hds03410
Class: Genetic Information Processing > Replication and repair
